Pathway: Proteasome - Nilaparvata lugens (brown planthopper)
KEGG pathway nlu03050
Organism: Nilaparvata lugens (brown planthopper) (Eukaryotes > Animals > Insects > other Insecta)
The steps and any description are KEGG's general ones. This genome's genes are matched to them by orthology.
Class: Genetic Information Processing > Folding, sorting and degradation

## Genes
  Rpn3 (111046342): probable 26S proteasome non-ATPase regulatory subunit 3 [K03033]
  111058092: 26S proteasome non-ATPase regulatory subunit 9 [K06693]
  Rpn5 (111055092): 26S proteasome non-ATPase regulatory subunit 12 [K03035]
  Rpn6 (111060714): 26S proteasome non-ATPase regulatory subunit 11 [K03036]
  Rpn7 (111049338): 26S proteasome non-ATPase regulatory subunit 6 [K03037]
  Rpn8 (111055301): 26S proteasome non-ATPase regulatory subunit 7 [K03038]
  Rpn9 (111059903): 26S proteasome non-ATPase regulatory subunit 13 [K03039]
  Rpn11 (111043439): 26S proteasome non-ATPase regulatory subunit 14 [K03030]
  Rpn12 (111054286): 26S proteasome non-ATPase regulatory subunit 8 isoform X1 [K03031]
  Sem1 (111044839): 26S proteasome complex subunit SEM1 [K10881]
  Rpn10 (111049699): 26S proteasome non-ATPase regulatory subunit 4 [K03029]
  111050947: 26S proteasome non-ATPase regulatory subunit 4-like [K03029]
  Rpn1 (111060012): 26S proteasome non-ATPase regulatory subunit 2 [K03028]
  Rpn2 (111052555): 26S proteasome non-ATPase regulatory subunit 1 isoform X1 [K03032]
  Rpn13 (111053749): proteasomal ubiquitin receptor ADRM1 homolog [K06691]
  Rpt1 (111050700): 26S proteasome regulatory subunit 7 [K03061]
  Rpt2 (111043501): 26S proteasome regulatory subunit 4 [K03062]
  111051902: 26S proteasome regulatory subunit 8 [K03066]
  111050347: 26S proteasome regulatory subunit 10B [K03064]
  Rpt5 (111060843): 26S proteasome regulatory subunit 6A-A [K03065]
  Rpt3 (120353606): 26S proteasome regulatory subunit 6B [K03063]
  REG (111056754): proteasome activator complex subunit 3 isoform X1 [K06698]
  111046327: proteasome activator complex subunit 4 isoform X1 [K06699]
  111045115: proteasome subunit alpha type-6 [K02730; EC 3.4.25.1]
  Prosalpha2 (111044395): proteasome subunit alpha type-2 [K02726; EC 3.4.25.1]
  Prosalpha3 (111062043): proteasome subunit alpha type-4 isoform X1 [K02728; EC 3.4.25.1]
  Prosalpha4 (111044511): proteasome subunit alpha type-7 [K02731; EC 3.4.25.1]
  Prosalpha5 (111047166): proteasome subunit alpha type-5 isoform X1 [K02729; EC 3.4.25.1]
  Prosalpha6 (111057557): proteasome subunit alpha type-1 [K02725; EC 3.4.25.1]
  120353102: proteasome subunit alpha type-3-like [K02727; EC 3.4.25.1]
  120356030: LOW QUALITY PROTEIN: proteasome subunit alpha type-3-like [K02727; EC 3.4.25.1]
  Prosalpha7 (111056174): proteasome subunit alpha type-3 isoform X1 [K02727; EC 3.4.25.1]
  111049749: proteasome subunit beta type-6 [K02738; EC 3.4.25.1]
  120350487: proteasome subunit beta type-6-like [K02738; EC 3.4.25.1]
  Prosbeta2 (111052847): proteasome subunit beta type-7 [K02739; EC 3.4.25.1]
  Prosbeta3 (111044087): proteasome subunit beta type-3 isoform X1 [K02735; EC 3.4.25.1]
  111062790: LOW QUALITY PROTEIN: proteasome subunit beta type-2 [K02734; EC 3.4.25.1]
  120348812: proteasome subunit beta type-2-like [K02734; EC 3.4.25.1]
  120349679: proteasome subunit beta type-2-like [K02734; EC 3.4.25.1]
  120349972: proteasome subunit beta type-2-like [K02734; EC 3.4.25.1]
  Prosbeta5 (111048533): proteasome subunit beta type-5 [K02737; EC 3.4.25.1]
  111052590: proteasome subunit beta type-1 [K02732; EC 3.4.25.1]
  120348937: proteasome subunit beta type-1-like [K02732; EC 3.4.25.1]
  Prosbeta7 (111063907): proteasome subunit beta type-4 [K02736; EC 3.4.25.1]
  111043297: proteasome inhibitor PI31 subunit [K06700]
  111057919: proteasome inhibitor PI31 subunit-like [K06700]
  Pomp (111050112): proteasome maturation protein [K11599]
